Organism: Spirodela polyrhiza
Source: MapMan bin assignment (MapMan store resource 545)

BRCC regulatory holo-complex (8):
spipo0g0055500, spipo13g0044700, spipo16g0020200, spipo1g0008500, spipo21g0029000, spipo23g0041400, spipo23g0042200, spipo8g0030700

Exonuclease (2):
spipo14g0040000, spipo3g0058200

Factor (1):
spipo0g0092600

Smc5-Smc6 complex (8):
spipo10g0020300, spipo15g0013100, spipo16g0041900, spipo18g0014700, spipo1g0082200, spipo20g0037800, spipo3g0018600, spipo4g0033900

SsDNA endonuclease (1):
spipo10g0023100

Single-strand annealing (SSA) pathway (1):
spipo7g0042900

MapMan bin: DNA damage response > homologous recombination repair (HR)
Identifier: 14.3
Parent bin: DNA damage response
Child terms with annotated genes: DNA damage response > homologous recombination repair (HR) > BRCC regulatory holo-complex (8); DNA damage response > homologous recombination repair (HR) > exonuclease (EXO1) (2); DNA damage response > homologous recombination repair (HR) > repair factor (MDC1) (1); DNA damage response > homologous recombination repair (HR) > Smc5-Smc6 complex (8); DNA damage response > homologous recombination repair (HR) > ssDNA endonuclease (COM1/SAE2) (1); DNA damage response > homologous recombination repair (HR) > single-strand annealing (SSA) pathway (1)
